A KEGG organism pathway
Organism: Gordonia amicalis (Prokaryotes > Bacteria > Actinomycetota > Gordonia)
Genes are placed on KEGG's reference pathway by orthology. The organism may not use every step.

## Reactions
- 5-Oxopentanoate <=> Glutarate. 5-Oxopentanoate + NAD+ + H2O <=> Glutarate + NADH + H+ (R02401, EC 1.2.1.20). Catalysed by succinate-semialdehyde dehydrogenase / glutarate-semialdehyde dehydrogenase: IHQ52_03605, IHQ52_07895, IHQ52_13950, IHQ52_23410.
- Glutaryl-CoA => Crotonoyl-CoA. Glutaryl-CoA + Electron-transferring flavoprotein <=> Crotonoyl-CoA + Reduced electron-transferring flavoprotein + CO2 (R02488, EC 1.3.8.6). Catalysed by glutaryl-CoA dehydrogenase: IHQ52_00625.
- Crotonoyl-CoA => (S)-3-Hydroxybutanoyl-CoA. (S)-3-Hydroxybutanoyl-CoA <=> Crotonoyl-CoA + H2O (R03026, EC 4.2.1.17). Catalysed by enoyl-CoA hydratase: IHQ52_00480, IHQ52_06755, IHQ52_19820; 3-hydroxyacyl-CoA dehydrogenase / enoyl-CoA hydratase / 3-hydroxybutyryl-CoA epimerase: IHQ52_01820.
- (S)-3-Hydroxybutanoyl-CoA <=> Acetoacetyl-CoA. (S)-3-Hydroxybutanoyl-CoA + NAD+ <=> Acetoacetyl-CoA + NADH + H+ (R01975, EC 1.1.1.35). Catalysed by 3-hydroxyacyl-CoA dehydrogenase / enoyl-CoA hydratase / 3-hydroxybutyryl-CoA epimerase: IHQ52_01820.
- Acetoacetyl-CoA => Acetyl-CoA. 2 Acetyl-CoA <=> CoA + Acetoacetyl-CoA (R00238, EC 2.3.1.9). Catalysed by acetyl-CoA C-acetyltransferase: IHQ52_00470, IHQ52_00670, IHQ52_01555, IHQ52_01825, IHQ52_10330, IHQ52_10845, IHQ52_12405, IHQ52_20190, IHQ52_22860.
- Enzyme N6-(dihydrolipoyl)lysine => Enzyme N6-(lipoyl)lysine. Enzyme N6-(dihydrolipoyl)lysine + NAD+ <=> Enzyme N6-(lipoyl)lysine + NADH + H+ (R07618, EC 1.8.1.4). Catalysed by dihydrolipoyl dehydrogenase: lpdA (IHQ52_06070).
- 4-Trimethylammoniobutanal => 4-Trimethylammoniobutanoate. 4-Trimethylammoniobutanal + NAD+ + H2O <=> 4-Trimethylammoniobutanoate + NADH + H+ (R03283, EC 1.2.1.3). Catalysed by aldehyde dehydrogenase (NAD+): IHQ52_00385, IHQ52_00735, IHQ52_07100, IHQ52_07810, IHQ52_10780, IHQ52_14935, IHQ52_22340.

## Compounds on the reference map, across all species
Acetyl-CoA; 2-Oxoglutarate; Glycine; Succinate; L-Lysine; Thiamin diphosphate; Butanoyl-CoA; Acetoacetate; 2-Oxoadipate; Acetoacetyl-CoA; L-Pipecolate; 5-Aminopentanoate; N6-(L-1,3-Dicarboxypropyl)-L-lysine; (S)-2,3,4,5-Tetrahydropyridine-2-carboxylate; Carnitine; Glutarate; Glutaryl-CoA; D-Lysine; Crotonoyl-CoA; L-2-Aminoadipate; 5-Aminopentanamide; (R)-2-Hydroxyglutarate; (3S)-3,6-Diaminohexanoate; (S)-3-Hydroxybutanoyl-CoA; 4-Trimethylammoniobutanal; 4-Trimethylammoniobutanoate; (3S,5S)-3,5-Diaminohexanoate; Procollagen 5-hydroxy-L-lysine; (3S)-3-Hydroxy-N6,N6,N6-trimethyl-L-lysine; Cadaverine; Protein lysine; N6-Acetyl-L-lysine; 5-Acetamidopentanoate; (S)-2-Hydroxyglutarate; 6-Amino-2-oxohexanoate; 5-Oxopentanoate; 5-Phosphooxy-L-lysine; (S)-5-Amino-3-oxohexanoic acid; N6,N6,N6-Trimethyl-L-lysine; D-Lysopine; L-2-Aminoadipate 6-semialdehyde; Delta1-Piperideine-2-carboxylate; 5-(D-Galactosyloxy)-L-lysine-procollagen; (2R,5S)-2,5-Diaminohexanoate; L-3-Aminobutyryl-CoA; Protein N6-methyl-L-lysine; Protein N6,N6-dimethyl-L-lysine; Protein N6,N6,N6-trimethyl-L-lysine; 6-Acetamido-2-oxohexanoate; 2-Amino-5-oxohexanoate; [Dihydrolipoyllysine-residue succinyltransferase] S-glutaryldihydrolipoyllysine; 5-Aminopentanal; Enzyme N6-(lipoyl)lysine; Enzyme N6-(dihydrolipoyl)lysine; L-Hydroxylysine; 4-Carboxy-1-hydroxybutyryl-ThPP

Name of this pathway: Lysine degradation - Gordonia amicalis
KEGG pathway gami00310
Class: Metabolism > Amino acid metabolism

## Related pathways
- Citrate cycle (TCA cycle); Lysine biosynthesis; Penicillin and cephalosporin biosynthesis; Biotin metabolism
